L-methionine biosynthesis via de novo pathway in Thalictrum thalictroides

Class: Amino-acid biosynthesis. Proteins placed by automatic annotation (unreviewed entries).

Sub-pathway: L-homoserine from L-aspartate
Step 1 of 3: aspartate kinase (EC 2.7.2.4). Genes: FRX31_008585 (A0A7J6WZ12)
  L-aspartate + ATP = 4-phospho-L-aspartate + ADP [RHEA:23776]
Step 1 of 3: aspartate kinase (EC 2.7.2.4); homoserine dehydrogenase (EC 1.1.1.3). Genes: FRX31_022985 (A0A7J6VQS4), FRX31_008990 (A0A7J6WWK8)
  L-aspartate + ATP = 4-phospho-L-aspartate + ADP [RHEA:23776]
  L-homoserine + NADP(+) = L-aspartate 4-semialdehyde + NADPH + H(+) [RHEA:15761]

Sub-pathway: L-methionine from L-homocysteine (MetE route)
Step 1 of 1: 5-methyltetrahydropteroyltriglutamate--homocysteine S-methyltransferase (EC 2.1.1.14). Genes: FRX31_028086 (A0A7J6VCJ0), FRX31_027638 (A0A7J6VDD9), FRX31_007970 (A0A7J6X243)
  5-methyltetrahydropteroyltri-L-glutamate + L-homocysteine = tetrahydropteroyltri-L-glutamate + L-methionine [RHEA:21196]
